EMBL GEMs Sporomusa malonica DSM 5090: Inorganic Ion Transport and Metabolism
Organism: Sporomusa malonica DSM 5090
36 reactions and 30 genes.
The model file names no subsystems; reactions are grouped by the subsystem or pathway that their identifiers have in BiGG, VMH, KEGG or MetaCyc, so a group may be only a fragment of its pathway.

1. Chloride transport out via proton antiport (2:1) (periplasm)
   H+ [cytosol] + 2 Chloride [periplasm] => 2 Chloride [cytosol] + H+ [periplasm]

2. Cuprous Oxidase (Cu+1), EC 1.16.3
   4 Cu+ + 4 H+ + O2 => 4 Cu2+ + 2 H2O  (periplasm)
   Genes: WP_084574377.1

3. Copper transport in via permease (no H+)
   Cu2+ [periplasm] => Cu2+ [cytosol]
   Genes: WP_084575955.1

4. Enterochelin Esterase, EC 3.1.1
   Enterochelin + 3 H2O => 3 2,3-dihydroxybenzoylserine + 3 H+  (cytosol)

5. FMNH2-dependent monooxygenase, EC 1.14.14.5
   Reduced FMN + Isethionic acid + O2 => FMN + Glycolaldehyde + H+ + H2O + Sulfite  (cytosol)

6. FMNH2-dependent monooxygenase (methanesulfonate), EC 1.14.14.5
   Reduced FMN + Methanesulfonate + O2 => Formaldehyde + FMN + H+ + H2O + Sulfite  (cytosol)

7. FMNH2-dependent monooxygenase (ethanesulfonate)
   Ethanesulfonate + Reduced FMN + O2 => Acetaldehyde + FMN + H+ + H2O + Sulfite  (cytosol)

8. FMNH2-dependent monooxygenase (butanesulfonate), EC 1.14.14.5
   Butanesulfonate + Reduced FMN + O2 => Butanal + FMN + H+ + H2O + Sulfite  (cytosol)

9. FMNH2-dependent monooxygenase (sulfoacetate)
   Reduced FMN + O2 + Sulfoacetate => FMN + Glyoxylate + H+ + H2O + Sulfite  (cytosol)

10. Potassium transport in via proton symport (periplasm)
   H+ [periplasm] + Potassium [periplasm] => H+ [cytosol] + Potassium [cytosol]
   Genes: WP_084577388.1

11. Magnesium (Mg+2) ABC transporter (ubtake, periplasm), EC 3.6.3.2
   ATP [cytosol] + H2O [cytosol] + Magnesium [periplasm] => ADP [cytosol] + H+ [cytosol] + Magnesium [cytosol] + Phosphate [cytosol]
   Genes: WP_084575388.1 or WP_084576514.1

12. Molybdate transport via ABC system (periplasm), EC 3.6.3.29
   ATP [cytosol] + H2O [cytosol] + Molybdate [periplasm] => ADP [cytosol] + H+ [cytosol] + Molybdate [cytosol] + Phosphate [cytosol]
   Genes: WP_084573568.1 and WP_084573569.1 and WP_084573570.1 and WP_084573571.1

13. Ammonia reversible transport (periplasm)
   Ammonium [periplasm] <=> Ammonium [cytosol]
   Genes: none (spontaneous)

14. Nitrite transport in via proton symport, reversible (periplasm)
   H+ [periplasm] + Nitrite [periplasm] <=> H+ [cytosol] + Nitrite [cytosol]
   Genes: WP_084573874.1

15. O2 transport via diffusion (periplasm)
   O2 [periplasm] <=> O2 [cytosol]
   Genes: none (spontaneous)

16. Phosphate reversible transport via symport (periplasm)
   H+ [periplasm] + Phosphate [periplasm] <=> H+ [cytosol] + Phosphate [cytosol]
   Genes: WP_084578162.1

17. Sulfate transport via ABC system (periplasm), EC 3.6.3.25
   ATP [cytosol] + H2O [cytosol] + Sulfate [periplasm] => ADP [cytosol] + H+ [cytosol] + Phosphate [cytosol] + Sulfate [cytosol]
   Genes: WP_084573568.1 and WP_084573569.1 and WP_084573570.1 and WP_084573571.1

18. Thiosulfate transport via ABC system (periplasm), EC 3.6.3.25
   ATP [cytosol] + H2O [cytosol] + Thiosulfate [periplasm] => ADP [cytosol] + H+ [cytosol] + Phosphate [cytosol] + Thiosulfate [cytosol]
   Genes: WP_084573568.1 and WP_084573569.1 and WP_084573570.1 and WP_084573571.1

19. Cadmium (Cd+2) transport out via proton antiport (periplasm)
   Cadmium [cytosol] + H+ [periplasm] => H+ [cytosol] + Cadmium [periplasm]
   Genes: WP_084576717.1

20. Cadmium (+2) transport in via permease (no H+)
   Cadmium [periplasm] => Cadmium [cytosol]
   Genes: WP_084575955.1

21. Cobalt (Co+2) transport out via proton antiport (periplasm)
   Co2+ [cytosol] + H+ [periplasm] => H+ [cytosol] + Co2+ [periplasm]
   Genes: WP_084576717.1

22. Cobalt transport in via permease (no H+)
   Co2+ [periplasm] => Co2+ [cytosol]
   Genes: WP_084575955.1

23. Iron (II) transport via ABC system (periplasm)
   ATP [cytosol] + H2O [cytosol] + Fe2+ [periplasm] => ADP [cytosol] + Fe2+ [cytosol] + H+ [cytosol] + Phosphate [cytosol]
   Genes: WP_084575501.1 or WP_084576966.1

24. Iron (Fe+2) transport out via proton antiport (periplasm)
   Fe2+ [cytosol] + H+ [periplasm] => H+ [cytosol] + Fe2+ [periplasm]
   Genes: WP_084576717.1

25. Iron (+2) transport in via permease (no H+)
   Fe2+ [periplasm] => Fe2+ [cytosol]
   Genes: WP_084575955.1

26. Ferroxidase, EC 1.16.3.1
   4 Fe2+ + 4 H+ + O2 => 4 Fe3+ + 2 H2O  (periplasm)
   Genes: WP_084574377.1

27. Iron (III) transport via ABC system (periplasm to cytoplasm), EC 3.6.3.30
   ATP [cytosol] + H2O [cytosol] + Fe3+ [periplasm] => ADP [cytosol] + Fe3+ [cytosol] + H+ [cytosol] + Phosphate [cytosol]
   Genes: (WP_084574363.1 and WP_084574364.1 and WP_084574649.1) or (WP_084574363.1 and WP_084574364.1 and WP_084575905.1)

28. Manganese (Mn+2) transport out via proton antiport (periplasm)
   Mn2+ [cytosol] + H+ [periplasm] => H+ [cytosol] + Mn2+ [periplasm]
   Genes: WP_084576717.1

29. Manganese transport in via permease (no H+)
   Mn2+ [periplasm] => Mn2+ [cytosol]
   Genes: WP_084575955.1

30. Manganese Mn2 transport via ABC system periplasm, EC 3.6.3.35
   ATP [cytosol] + H2O [cytosol] + Mn2+ [periplasm] => ADP [cytosol] + H+ [cytosol] + Mn2+ [cytosol] + Phosphate [cytosol]
   Genes: WP_084573873.1 and WP_084576101.1 and WP_084576246.1

31. Nickle (Ni+2) transport out via proton antiport (periplasm)
   Nickel [cytosol] + H+ [periplasm] => H+ [cytosol] + Nickel [periplasm]
   Genes: WP_084576717.1

32. Nickel transport via ABC system (uptake, periplasm), EC 3.6.3.24
   ATP [cytosol] + H2O [cytosol] + Nickel [periplasm] => ADP [cytosol] + H+ [cytosol] + Nickel [cytosol] + Phosphate [cytosol]
   Genes: (WP_084578018.1 and WP_084578019.1 and WP_084578020.1) or (WP_084577363.1 and WP_084577364.1 and WP_084577365.1 and WP_084577366.1 and WP_084578515.1)

33. Zinc (Zn+2) ABC transporter, efflux (periplasm), EC 3.6.3.5
   ATP [cytosol] + H2O [cytosol] + Zinc [cytosol] => ADP [cytosol] + H+ [cytosol] + Phosphate [cytosol] + Zinc [periplasm]
   Genes: WP_084574376.1

34. Zinc transport in via permease (no H+)
   Zinc [periplasm] => Zinc [cytosol]
   Genes: WP_084575955.1

35. Zinc (Zn+2) transport out via proton antiport (periplasm)
   Zinc [cytosol] + H+ [periplasm] => H+ [cytosol] + Zinc [periplasm]
   Genes: WP_084576717.1

36. Zinc (Zn+2) transport via ABC system (periplasm), EC 3.6.3.5
   ATP [cytosol] + H2O [cytosol] + Zinc [periplasm] => ADP [cytosol] + H+ [cytosol] + Phosphate [cytosol] + Zinc [cytosol]
   Genes: WP_084573873.1 and WP_084576101.1 and WP_084576246.1